Biosynthesis of vancomycin group antibiotics - Streptomyces tirandamycinicus
KEGG pathway stir01055
Organism: Streptomyces tirandamycinicus (Prokaryotes > Bacteria > Actinomycetota > Streptomyces)
The steps and any description are KEGG's general ones. This genome's genes are matched to them by orthology.
Class: Metabolism > Metabolism of terpenoids and polyketides

Reactions:
dTDP-glucose => dTDP-4-oxo-6-deoxy-D-glucose. dTDP-glucose <=> dTDP-4-oxo-6-deoxy-D-glucose + H2O (R06513, EC 4.2.1.46). Catalysed by dTDP-glucose 4,6-dehydratase: rfbB (DDW44_27750).
dTDP-4-oxo-6-deoxy-D-glucose => dTDP-3,4-dioxo-2,6-dideoxy-D-glucose. dTDP-4-oxo-6-deoxy-D-glucose <=> dTDP-3,4-dioxo-2,6-dideoxy-D-glucose + H2O (R05518, EC 4.2.1.159). Catalysed by dTDP-4-dehydro-6-deoxy-alpha-D-glucopyranose 2,3-dehydratase: DDW44_27815.
dTDP-3,4-dioxo-2,6-dideoxy-D-glucose => dTDP-3-amino-2,3,6-trideoxy-4-keto-D-glucose. dTDP-3,4-dioxo-2,6-dideoxy-D-glucose + L-Glutamate <=> dTDP-3-amino-2,3,6-trideoxy-4-keto-D-glucose + 2-Oxoglutarate (R06631, EC 2.6.1.-). Catalysed by dTDP-3-amino-2,3,6-trideoxy-4-keto-D-glucose/dTDP-3-amino-3,4,6-trideoxy-alpha-D-glucose/dTDP-2,6-dideoxy-D-kanosamine transaminase: DDW44_27825.
dTDP-3-amino-2,3,6-trideoxy-C-methyl-D-erythro-hexopyranos-4-ulose <=> dTDP-L-4-oxovancosamine (R06628, EC 5.1.3.-). Catalysed by 5-epimerase: DDW44_27805.
